Organism: Companilactobacillus allii. Proteins placed by automatic annotation (unreviewed entries).

Sub-pathway: L-cysteine from L-serine
Step 1 of 2: serine O-acetyltransferase (EC 2.3.1.30). Genes: BTM29_06535 (A0A1P8Q333)
  L-serine + acetyl-CoA = O-acetyl-L-serine + CoA [RHEA:24560]
Step 2 of 2: cysteine synthase (EC 2.5.1.47). Genes: BTM29_06530 (A0A1P8Q334)
  O-acetyl-L-serine + hydrogen sulfide = L-cysteine + acetate [RHEA:14829]

Pathway: L-cysteine biosynthesis (amino-acid biosynthesis) in Companilactobacillus allii.
